MapMan bin: Protein biosynthesis > organelle machinery > mitochondrial ribosome > mitochondrial ribosome-associated proteins
Species: Triticum dicoccoides
Database: MapMan bin assignment (PLAZA 5.0)
Identifier: 17.7.1.3
Parent bin: Protein biosynthesis > organelle machinery > mitochondrial ribosome
Child terms with annotated genes: Protein biosynthesis > organelle machinery > mitochondrial ribosome > mitochondrial ribosome-associated proteins > regulatory protein (PNM1) (2); Protein biosynthesis > organelle machinery > mitochondrial ribosome > mitochondrial ribosome-associated proteins > regulatory protein (PPR336) (2); Protein biosynthesis > organelle machinery > mitochondrial ribosome > mitochondrial ribosome-associated proteins > ribosome biogenesis GTPase (SIN2) (1)

Protein biosynthesis > organelle machinery > mitochondrial ribosome > mitochondrial ribosome-associated proteins > regulatory protein (PNM1) (2):
LOC119353864, LOC119363041

Protein biosynthesis > organelle machinery > mitochondrial ribosome > mitochondrial ribosome-associated proteins > regulatory protein (PPR336) (2):
LOC119277255, LOC119269258

Protein biosynthesis > organelle machinery > mitochondrial ribosome > mitochondrial ribosome-associated proteins > ribosome biogenesis GTPase (SIN2) (1):
- TRIDC2BG049520
